heme b biosynthesis V (aerobic) in Hypericibacter adhaerens
Subsystem of Hypericibacter-adhaerens (paromita98/RECONSTRUCTION-OF-GENOME-SCALE-METABOLIC-MODEL), a genome-scale metabolic model of Hypericibacter adhaerens. It holds 4 reactions and 2 genes.

1. Uroporphyrinogen-III carboxy-lyase, EC 4.1.1.37
   4 H+ + UroporphyrinogenIII → 4 CO2 + CoproporphyrinogenIII  (cytosol)
   Genes: NZ_CP042582_1_5593018_5594043

2. Coproporphyrinogen:oxygen oxidoreductase(decarboxylating), EC 1.3.3.3
   2 H+ + O2 + CoproporphyrinogenIII → 2 H2O + 2 CO2 + ProtoporphyrinogenIX  (cytosol)
   Genes: NZ_CP042582_1_1036661_1035795

3. coproporphyrinogen oxidase, EC 1.3.3.3
   2 H+ + 2 O2 + CoproporphyrinogenIII → 2 CO2 + 2 H2O2 + ProtoporphyrinogenIX  (cytosol)
   Genes: NZ_CP042582_1_1036661_1035795

4. Uroporphyrinogen I carboxy-lyase, EC 4.1.1.37
   4 H+ + UroporphyrinogenI → 4 CO2 + CoproporphyrinogenI  (cytosol)
   Genes: NZ_CP042582_1_5593018_5594043

Genes: NZ_CP042582_1_5593018_5594043, NZ_CP042582_1_1036661_1035795